Organism: Setaria viridis
Source: MapMan bin assignment (PLAZA 5.0)

Genes assigned to this bin (2):
- LOC117833587 (probable phosphoinositide phosphatase SAC9)
- Sevir.1G296000

MapMan bin: Multi-process regulation > phosphatidylinositol and inositol phosphate system > degradation > SAC phosphoinositide phosphatase activities > SAC-group-III phosphoinositide phosphatase
Identifier: 27.5.2.7.3
Parent bin: Multi-process regulation > phosphatidylinositol and inositol phosphate system > degradation > SAC phosphoinositide phosphatase activities
